Oxidoreductases: acting on the CH-CH group of donors (EC 1.3) in the metabolic network rhea_MOUSE of Mus musculus (Mouse)

- 3-oxo-5alpha-steroid 4-dehydrogenase (NADP(+)): androst-4-ene-3,17-dione + NADPH + H(+) <=> NADP(+) + 5alpha-androstan-3,17-dione [generic compartment 1]. Genes: Srd5a1 or Srd5a3. EC 1.3.1.22
- Delta(24)-sterol reductase: NADP(+) + 5alpha-cholest-8-en-3beta-ol <=> NADPH + H(+) + zymosterol [generic compartment 1]. Genes: Dhcr24. EC 1.3.1.72
- trans-2-enoyl-CoA reductase (NADPH): (2E)-tetradecenoyl-CoA + NADPH + H(+) <=> tetradecanoyl-CoA + NADP(+) [generic compartment 1]. Genes: Pecr. EC 1.3.1.38
- Delta(24)-sterol reductase: NADP(+) + 24,25-dihydrolanosterol <=> NADPH + lanosterol + H(+) [generic compartment 1]. Genes: Dhcr24. EC 1.3.1.72
- Delta(4)-3-oxosteroid 5beta-reductase: 5beta-dihydroaldosterone + NADP(+) <=> NADPH + aldosterone + H(+) [generic compartment 1]. Genes: Akr1d1. EC 1.3.1.3
- Delta(4)-3-oxosteroid 5beta-reductase: NADP(+) + 5beta-dihydrocorticosterone <=> NADPH + H(+) + corticosterone [generic compartment 1]. Genes: Akr1d1. EC 1.3.1.3
- 15-oxoprostaglandin 13-reductase: leukotriene B4 + NADP(+) <=> NADPH + H(+) + 12-oxo-leukotriene B4 [generic compartment 1]. Genes: Ptgr1. EC 1.3.1.48
- 15-oxoprostaglandin 13-reductase: NADH + 15-oxoprostaglandin E2 + H(+) <=> NAD(+) + 13,14-dihydro-15-oxo-prostaglandin E2 [generic compartment 1]. Genes: Ptgr2. EC 1.3.1.48
- 15-oxoprostaglandin 13-reductase: NADP(+) + 13,14-dihydro-15-oxo-prostaglandin E2 <=> NADPH + 15-oxoprostaglandin E2 + H(+) [generic compartment 1]. Genes: Ptgr1 or Ptgr2 or Ptgr3. EC 1.3.1.48
- acyl-CoA oxidase: hexanoyl-CoA + O2 <=> (2E)-hexenoyl-CoA + H2O2 [generic compartment 1]. Genes: Acox1. EC 1.3.3.6
- 15-oxoprostaglandin 13-reductase: 15-oxoprostaglandin E1 + NADPH + H(+) <=> NADP(+) + 13,14-dihydro-15-oxo-prostaglandin E1 [generic compartment 1]. Genes: Ptgr1 or Ptgr2 or Ptgr3. EC 1.3.1.48
- 15-oxoprostaglandin 13-reductase: 15-oxoprostaglandin F2alpha + NADPH + H(+) <=> NADP(+) + 13,14-dihydro-15-oxo-PGF2alpha [generic compartment 1]. Genes: Ptgr1 or Ptgr2 or Ptgr3. EC 1.3.1.48
- 15-oxoprostaglandin 13-reductase: NADP(+) + 13,14-dihydro-15-oxo-prostaglandin F1alpha <=> NADPH + H(+) + 15-oxoprostaglandin F1alpha [generic compartment 1]. Genes: Ptgr1 or Ptgr2 or Ptgr3. EC 1.3.1.48
- trans-1,2-dihydrobenzene-1,2-diol dehydrogenase: NADP(+) + 3-deoxyfructose <=> NADPH + H(+) + 3-deoxyglucosone [generic compartment 1]. Genes: Akr1a1. EC 1.3.1.20
- Delta(4)-3-oxosteroid 5beta-reductase: NADP(+) + 17beta-hydroxy-5beta-androst-1-en-3-one <=> NADPH + 17beta-hydroxyandrosta-1,4-dien-3-one + H(+) [generic compartment 1]. Genes: Akr1d1. EC 1.3.1.3
- 7-dehydrocholesterol reductase: cholesterol + NADP(+) <=> NADPH + H(+) + 7-dehydrocholesterol [generic compartment 1]. Genes: Dhcr7. EC 1.3.1.21
- Delta(4)-3-oxosteroid 5beta-reductase: androst-4-ene-3,17-dione + NADPH + H(+) <=> NADP(+) + 5beta-androstane-3,17-dione [generic compartment 1]. Genes: Akr1d1. EC 1.3.1.3
- Delta(4)-3-oxosteroid 5beta-reductase: testosterone + NADPH + H(+) <=> 5beta-dihydrotestosterone + NADP(+) [generic compartment 1]. Genes: Akr1d1. EC 1.3.1.3
- Delta(4)-3-oxosteroid 5beta-reductase: NADP(+) + 5beta-dihydrocortisol <=> cortisol + NADPH + H(+) [generic compartment 1]. Genes: Akr1d1. EC 1.3.1.3
- trans-2-enoyl-CoA reductase (NADPH): decanoyl-CoA + NADP(+) <=> (2E)-decenoyl-CoA + NADPH + H(+) [generic compartment 1]. Genes: Pecr. EC 1.3.1.38
- Delta(4)-3-oxosteroid 5beta-reductase: NADP(+) + 7alpha-hydroxy-5beta-cholestan-3-one <=> NADPH + H(+) + 7alpha-hydroxycholest-4-en-3-one [generic compartment 1]. Genes: Akr1d1. EC 1.3.1.3
- Delta(4)-3-oxosteroid 5beta-reductase: NADP(+) + 7alpha,12alpha-dihydroxy-5beta-cholestan-3-one <=> NADPH + H(+) + 7alpha,12alpha-dihydroxycholest-4-en-3-one [generic compartment 1]. Genes: Akr1d1. EC 1.3.1.3
- Delta(14)-sterol reductase: NADP(+) + 4,4-dimethyl-5alpha-cholesta-8,24-dien-3beta-ol <=> NADPH + H(+) + 4,4-dimethyl-5alpha-cholesta-8,14,24-trien-3beta-ol [generic compartment 1]. Genes: Tm7sf2 or Lbr. EC 1.3.1.70
- trans-2-enoyl-CoA reductase (NADPH): hexanoyl-CoA + NADP(+) <=> (2E)-hexenoyl-CoA + NADPH + H(+) [generic compartment 1]. Genes: Pecr. EC 1.3.1.38
- acyl-CoA oxidase: (6Z,9Z,12Z,15Z,18Z,21Z)-tetracosahexaenoyl-CoA + O2 <=> H2O2 + (2E,6Z,9Z,12Z,15Z,18Z,21Z)-tetracosaheptaenoyl-CoA [generic compartment 1]. Genes: Acox1. EC 1.3.3.6
- acyl-CoA oxidase: octanoyl-CoA + O2 <=> (2E)-octenoyl-CoA + H2O2 [generic compartment 1]. Genes: Acox1. EC 1.3.3.6
- acyl-CoA oxidase: decanoyl-CoA + O2 <=> (2E)-decenoyl-CoA + H2O2 [generic compartment 1]. Genes: Acox1. EC 1.3.3.6
- acyl-CoA oxidase: dodecanoyl-CoA + O2 <=> (2E)-dodecenoyl-CoA + H2O2 [generic compartment 1]. Genes: Acox1. EC 1.3.3.6
- acyl-CoA oxidase: (2E)-tetradecenoyl-CoA + H2O2 <=> tetradecanoyl-CoA + O2 [generic compartment 1]. Genes: Acox1. EC 1.3.3.6
- acyl-CoA oxidase: (2E)-hexadecenoyl-CoA + H2O2 <=> hexadecanoyl-CoA + O2 [generic compartment 1]. Genes: Acox1 or Acox3. EC 1.3.3.6
- acyl-CoA oxidase: octadecanoyl-CoA + O2 <=> (2E)-octadecenoyl-CoA + H2O2 [generic compartment 1]. Genes: Acox1. EC 1.3.3.6
- (2E)-hexadecenoyl-CoA + NADPH + H(+) <=> hexadecanoyl-CoA + NADP(+) [generic compartment 1]. Genes: Tecr. EC 1.3.1.104, 1.3.1.38
- biliverdin reductase: NADP(+) + (4Z,15Z)-bilirubin IXalpha <=> NADPH + H(+) + biliverdin IXalpha [generic compartment 1]. Genes: Blvra. EC 1.3.1.24
- biliverdin reductase: NADH + H(+) + biliverdin IXalpha <=> NAD(+) + (4Z,15Z)-bilirubin IXalpha [generic compartment 1]. Genes: Blvra. EC 1.3.1.24
- acyl-CoA oxidase: tetracosanoyl-CoA + O2 <=> (2E)-tetracosenoyl-CoA + H2O2 [generic compartment 1]. Genes: Acox1 or Acox3. EC 1.3.3.6
- isovaleryl-CoA dehydrogenase: oxidized [electron-transfer flavoprotein] + 3-methylbutanoyl-CoA <=> reduced [electron-transfer flavoprotein] + 3-methylbut-2-enoyl-CoA [generic compartment 1]. Genes: Ivd. EC 1.3.8.4
- glutaryl-CoA dehydrogenase (ETF): oxidized [electron-transfer flavoprotein] + glutaryl-CoA <=> reduced [electron-transfer flavoprotein] + (2E)-butenoyl-CoA + CO2 [generic compartment 1]. Genes: Gcdh. EC 1.3.8.6
- succinate dehydrogenase: a ubiquinone + succinate <=> a ubiquinol + fumarate [generic compartment 1]. Genes: Sdha. EC 1.3.5.1
- 2-alkenal reductase [NAD(P)(+)]: an n-alkanal + NADP(+) <=> NADPH + an alk-2-enal [generic compartment 1]. Genes: Ptgr1. EC 1.3.1.74
- very-long-chain enoyl-CoA reductase: NADP(+) + a very-long-chain 2,3-saturated fatty acyl-CoA <=> NADPH + a very-long-chain (2E)-enoyl-CoA [generic compartment 1]. Genes: Tecr. EC 1.3.1.93
- medium-chain acyl-CoA dehydrogenase: oxidized [electron-transfer flavoprotein] + a medium-chain 2,3-saturated fatty acyl-CoA <=> reduced [electron-transfer flavoprotein] + a medium-chain (2E)-enoyl-CoA [generic compartment 1]. Genes: Acadm. EC 1.3.8.7
- long-chain-acyl-CoA dehydrogenase: oxidized [electron-transfer flavoprotein] + a long-chain 2,3-saturated fatty acyl-CoA <=> reduced [electron-transfer flavoprotein] + a long-chain (2E)-enoyl-CoA [generic compartment 1]. Genes: Acadl. EC 1.3.8.8
- very-long-chain acyl-CoA dehydrogenase: oxidized [electron-transfer flavoprotein] + a very-long-chain 2,3-saturated fatty acyl-CoA <=> reduced [electron-transfer flavoprotein] + a very-long-chain (2E)-enoyl-CoA [generic compartment 1]. Genes: Acadvl. EC 1.3.8.9
- Botryococcus squalene synthase: diphosphate + squalene + NADP(+) <=> NADPH + H(+) + presqualene diphosphate [generic compartment 1]. Genes: Fdft1. EC 1.3.1.96
- a (2E)-enoyl-[ACP] + NADPH <=> a 2,3-saturated acyl-[ACP] + NADP(+) [generic compartment 1]. Genes: Fasn or Mecr. EC 1.3.1.104, 1.3.1.39
- short-chain acyl-CoA dehydrogenase: oxidized [electron-transfer flavoprotein] + butanoyl-CoA <=> reduced [electron-transfer flavoprotein] + (2E)-butenoyl-CoA [generic compartment 1]. Genes: Acads or Acadsb or Ivd. EC 1.3.8.1
- dihydroorotate dehydrogenase (quinone): (S)-dihydroorotate + a quinone <=> orotate + a quinol [generic compartment 1]. Genes: Dhodh. EC 1.3.5.2
- trans-2-enoyl-CoA reductase (NADPH): a (2E)-enoyl-CoA + NADPH <=> NADP(+) + a 2,3-saturated acyl-CoA [generic compartment 1]. Genes: Pecr. EC 1.3.1.38
- acyl-CoA oxidase: a (2E)-enoyl-CoA + H2O2 <=> a 2,3-saturated acyl-CoA + O2 [generic compartment 1]. Genes: Acox1 or Acox3. EC 1.3.3.6
- succinate dehydrogenase: succinate + a quinone <=> a quinol + fumarate [generic compartment 1]. Genes: Sdhb. EC 1.3.5.1
- short-chain 2-methylacyl-CoA dehydrogenase: oxidized [electron-transfer flavoprotein] + (2S)-2-methylbutanoyl-CoA <=> reduced [electron-transfer flavoprotein] + (2E)-2-methylbut-2-enoyl-CoA [generic compartment 1]. Genes: Acad8 or Acadsb. EC 1.3.8.5
- short-chain 2-methylacyl-CoA dehydrogenase: oxidized [electron-transfer flavoprotein] + 2-methylpropanoyl-CoA <=> reduced [electron-transfer flavoprotein] + 2-methylpropenoyl-CoA [generic compartment 1]. Genes: Acad8 or Acadsb. EC 1.3.8.5
- 2,4-dienoyl-CoA reductase [(3E)-enoyl-CoA-producing]: NADP(+) + a 4,5-saturated-(3E)-enoyl-CoA <=> NADPH + a (2E,4E)-dienoyl-CoA [generic compartment 1]. Genes: Decr2 or Decr1. EC 1.3.1.124
- short-chain acyl-CoA dehydrogenase: oxidized [electron-transfer flavoprotein] + a short-chain 2,3-saturated fatty acyl-CoA <=> reduced [electron-transfer flavoprotein] + a short-chain (2E)-enoyl-CoA [generic compartment 1]. Genes: Acads. EC 1.3.8.1
- tRNA-dihydrouridine(20) synthase [NAD(P)(+)]: uridine(20) in tRNA + NADPH <=> 5,6-dihydrouridine(20) in tRNA + NADP(+) [generic compartment 1]. Genes: Dus2. EC 1.3.1.91
- tRNA-dihydrouridine(20a/20b) synthase [NAD(P)(+)]: uridine(20a) in tRNA + NADPH <=> 5,6-dihydrouridine(20a) in tRNA + NADP(+) [generic compartment 1]. Genes: Dus4l. EC 1.3.1.90
- tRNA-dihydrouridine(20a/20b) synthase [NAD(P)(+)]: uridine(20a) in tRNA + NADH <=> 5,6-dihydrouridine(20a) in tRNA + NAD(+) [generic compartment 1]. Genes: Dus4l. EC 1.3.1.90
- tRNA-dihydrouridine(20a/20b) synthase [NAD(P)(+)]: uridine(20b) in tRNA + NADH <=> 5,6-dihydrouridine(20b) in tRNA + NAD(+) [generic compartment 1]. Genes: Dus4l. EC 1.3.1.90
- tRNA-dihydrouridine(20a/20b) synthase [NAD(P)(+)]: uridine(20b) in tRNA + NADPH <=> 5,6-dihydrouridine(20b) in tRNA + NADP(+) [generic compartment 1]. Genes: Dus4l. EC 1.3.1.90
- tRNA-dihydrouridine(47) synthase [NAD(P)(+)]: 5,6-dihydrouridine(47) in tRNA + NADP(+) <=> uridine(47) in tRNA + NADPH [generic compartment 1]. Genes: Dus3l. EC 1.3.1.89
- tRNA-dihydrouridine(47) synthase [NAD(P)(+)]: 5,6-dihydrouridine(47) in tRNA + NAD(+) <=> uridine(47) in tRNA + NADH [generic compartment 1]. Genes: Dus3l. EC 1.3.1.89
- tRNA-dihydrouridine(16/17) synthase [NAD(P)(+)]: 5,6-dihydrouridine(17) in tRNA + NADP(+) <=> uridine(17) in tRNA + NADPH [generic compartment 1]. Genes: Dus1l. EC 1.3.1.88
- tRNA-dihydrouridine(16/17) synthase [NAD(P)(+)]: 5,6-dihydrouridine(17) in tRNA + NAD(+) <=> uridine(17) in tRNA + NADH [generic compartment 1]. Genes: Dus1l. EC 1.3.1.88
- tRNA-dihydrouridine(16/17) synthase [NAD(P)(+)]: 5,6-dihydrouridine(16) in tRNA + NADP(+) <=> uridine(16) in tRNA + NADPH [generic compartment 1]. Genes: Dus1l. EC 1.3.1.88
- tRNA-dihydrouridine(16/17) synthase [NAD(P)(+)]: 5,6-dihydrouridine(16) in tRNA + NAD(+) <=> uridine(16) in tRNA + NADH [generic compartment 1]. Genes: Dus1l. EC 1.3.1.88
- very-long-chain enoyl-CoA reductase: (2E,7Z,10Z,13Z,16Z)-docosapentaenoyl-CoA + NADPH + H(+) <=> (7Z,10Z,13Z,16Z)-docosatetraenoyl-CoA + NADP(+) [generic compartment 1]. Genes: Tecr. EC 1.3.1.93
- all-trans-retinol 13,14-reductase: AH2 + all-trans-retinol <=> A + all-trans-13,14-dihydroretinol [generic compartment 1]. Genes: Retsat. EC 1.3.99.23
- trans-2-enoyl-CoA reductase (NADPH): dodecanoyl-CoA + NADP(+) <=> (2E)-dodecenoyl-CoA + NADPH + H(+) [generic compartment 1]. Genes: Pecr. EC 1.3.1.38
- very-long-chain enoyl-CoA reductase: octadecanoyl-CoA + NADP(+) <=> (2E)-octadecenoyl-CoA + NADPH + H(+) [generic compartment 1]. Genes: Tecr. EC 1.3.1.93
- trans-2-enoyl-CoA reductase (NADPH): octanoyl-CoA + NADP(+) <=> (2E)-octenoyl-CoA + NADPH + H(+) [generic compartment 1]. Genes: Pecr. EC 1.3.1.38
- 2,4-dienoyl-CoA reductase [(3E)-enoyl-CoA-producing]: a (2E,4Z)-dienoyl-CoA + NADPH <=> NADP(+) + a 4,5-saturated-(3E)-enoyl-CoA [generic compartment 1]. Genes: Decr2 or Decr1. EC 1.3.1.124
- protoporphyrinogen oxidase: protoporphyrin IX + 3 H2O2 <=> protoporphyrinogen IX + 3 O2 [generic compartment 1]. Genes: Ppox. EC 1.3.3.4
- Delta(14)-sterol reductase: NADP(+) + 4,4-dimethyl-5alpha-cholest-8-en-3beta-ol <=> NADPH + 4,4-dimethyl-8,14-cholestadien-3beta-ol + H(+) [generic compartment 1]. Genes: Tm7sf2 or Lbr. EC 1.3.1.70
- trans-1,2-dihydrobenzene-1,2-diol dehydrogenase: NADP(+) + (1R,2R)-1,2-dihydrobenzene-1,2-diol <=> NADPH + H(+) + catechol [generic compartment 1]. Genes: Dhdh. EC 1.3.1.20
- Delta(4)-3-oxosteroid 5beta-reductase: NADP(+) + 5beta-cholestan-3-one <=> NADPH + H(+) + cholest-4-en-3-one [generic compartment 1]. Genes: Akr1d1. EC 1.3.1.3
- Delta(4)-3-oxosteroid 5beta-reductase: 4,5beta-dihydrocortisone + NADP(+) <=> NADPH + H(+) + cortisone [generic compartment 1]. Genes: Akr1d1. EC 1.3.1.3
- 3-oxo-5alpha-steroid 4-dehydrogenase (NADP(+)): NADP(+) + a 3-oxo-5alpha-steroid <=> NADPH + a 3-oxo-Delta(4)-steroid [generic compartment 1]. Genes: Srd5a1 or Srd5a2 or Srd5a3. EC 1.3.1.22
- 2-alkenal reductase [NAD(P)(+)]: NADP(+) + hexanal <=> (E)-hex-2-enal + NADPH + H(+) [generic compartment 1]. Genes: Ptgr1. EC 1.3.1.74
- 3-oxo-5alpha-steroid 4-dehydrogenase (NADP(+)): testosterone + NADPH + H(+) <=> 17beta-hydroxy-5alpha-androstan-3-one + NADP(+) [generic compartment 1]. Genes: Srd5a1 or Srd5a2 or Srd5a3. EC 1.3.1.22
- 3-oxo-5alpha-steroid 4-dehydrogenase (NADP(+)): progesterone + NADPH + H(+) <=> 5alpha-pregnane-3,20-dione + NADP(+) [generic compartment 1]. Genes: Srd5a1 or Srd5a2. EC 1.3.1.22
- Delta(4)-3-oxosteroid 5beta-reductase: progesterone + NADPH + H(+) <=> 5beta-pregnan-3,20-dione + NADP(+) [generic compartment 1]. Genes: Akr1d1. EC 1.3.1.3
- dihydropyrimidine dehydrogenase (NADP(+)): uracil + NADPH + H(+) <=> NADP(+) + 5,6-dihydrouracil [generic compartment 1]. Genes: Dpyd. EC 1.3.1.2
- dihydropyrimidine dehydrogenase (NADP(+)): NADP(+) + 5,6-dihydrothymine <=> thymine + NADPH + H(+) [generic compartment 1]. Genes: Dpyd. EC 1.3.1.2
- polyprenal reductase: NADP(+) + a di-trans,poly-cis-dolichal <=> NADPH + a di-trans,poly-cis-polyprenal [generic compartment 1]. Genes: Srd5a3. EC 1.3.1.94
- coproporphyrinogen oxidase: 2 CO2 + protoporphyrinogen IX + 2 H2O <=> 2 H(+) + O2 + coproporphyrinogen III [generic compartment 1]. Genes: Cpox. EC 1.3.3.3
- 7-dehydrocholesterol reductase: NADP(+) + desmosterol <=> NADPH + H(+) + 7-dehydrodesmosterol [generic compartment 1]. Genes: Dhcr7. EC 1.3.1.21
- Delta(24)-sterol reductase: cholesterol + NADP(+) <=> NADPH + H(+) + desmosterol [generic compartment 1]. Genes: Dhcr24. EC 1.3.1.72
